Organism: Utricularia gibba
Source: MapMan bin assignment (PLAZA 5.0)

Genes assigned to this bin (1):
- unitig_32.g10989

MapMan bin: RNA processing > organelle machinery > RNA modification > C-to-U RNA editing > PPR-type RNA editing factor activities > RNA editing factor (DEK36)
Identifier: 16.11.3.3.4.36
Parent bin: RNA processing > organelle machinery > RNA modification > C-to-U RNA editing > PPR-type RNA editing factor activities
